Molybdopterin biosynthesis in Oreocharis arfaki

Class: Cofactor biosynthesis. Proteins placed by automatic annotation (unreviewed entries).

Member: molybdopterin molybdotransferase (EC 2.10.1.1); molybdopterin adenylyltransferase (EC 2.7.7.75). Genes: Gphn (OREARF_R10804, A0A7K6KCP9)
  adenylyl-molybdopterin + molybdate = Mo-molybdopterin + AMP + H(+) [RHEA:35047]
  molybdopterin + ATP + H(+) = adenylyl-molybdopterin + diphosphate [RHEA:31331]
Other members. Genes: Mocs2_1 (OREARF_R15323, A0A7K6JTP0), Mocs1_0 (OREARF_R03476, A0A7K6K121)
